Organism: Methylomonas methanica MC09. Proteins placed by automatic annotation (unreviewed entries).

Sub-pathway: iminoaspartate from L-aspartate (oxidase route)
Step 1 of 1: L-aspartate oxidase (EC 1.4.3.16). Genes: Metme_2793 (G0A036)
  L-aspartate + O2 = iminosuccinate + H2O2 [RHEA:25876]

Sub-pathway: quinolinate from iminoaspartate
Step 1 of 1: quinolinate synthase (EC 2.5.1.72). Genes: nadA (Metme_3701, F9ZW88)
  iminosuccinate + dihydroxyacetone phosphate = quinolinate + phosphate + 2 H2O + H(+) [RHEA:25888]

Sub-pathway: nicotinate D-ribonucleotide from quinolinate
Step 1 of 1: nicotinate-nucleotide diphosphorylase (carboxylating) (EC 2.4.2.19). Genes: Metme_4340 (G0A330)
  nicotinate beta-D-ribonucleotide + CO2 + diphosphate = quinolinate + 5-phospho-alpha-D-ribose 1-diphosphate + 2 H(+) [RHEA:12733]

Sub-pathway: deamido-NAD(+) from nicotinate D-ribonucleotide
Step 1 of 1: nicotinate-nucleotide adenylyltransferase (EC 2.7.7.18). Genes: nadD (Metme_1613, G0A0U7)
  nicotinate beta-D-ribonucleotide + ATP + H(+) = deamido-NAD(+) + diphosphate [RHEA:22860]

Sub-pathway: NAD(+) from deamido-NAD(+) (L-Gln route)
Step 1 of 1: NAD(+) synthase (glutamine-hydrolyzing) (EC 6.3.5.1). Genes: nadE (Metme_0540, G0A352)
  deamido-NAD(+) + L-glutamine + ATP + H2O = L-glutamate + AMP + diphosphate + NAD(+) + H(+) [RHEA:24384]

Pathway: NAD(+) biosynthesis (cofactor biosynthesis) in Methylomonas methanica MC09.
